Methylerythritol phosphate pathway

Organism: Gossypium raimondii
Source: Plant Reactome R-GRA-1119464; GO: isopentenyl diphosphate biosynthetic process, methylerythritol phosphate pathway (GO:0019288)

Inferred computationally, by protein orthology, from the curated rice pathway; names of forms and residue numbers follow that pathway's proteins.

Parent pathway: Cofactor biosyntheses

Steps, following the curated links (steps without a link are placed after those that make their inputs):

1. 1-deoxy-D-xylulose-5-phosphate synthase
Inputs: GA3P + PYR
Outputs: 1-deoxy-D-xylulose 5-phosphate + CO2
Compartment: plastid stroma
Catalysed by: 1-deoxy-D-xylulose-5-phosphate synthase, 1-deoxy-D-xylulose-5-phosphate synthase activity (EC 2.2.1.7)
Where:
  GA3P = D-glyceraldehyde 3-phosphate(2-)
  PYR = pyruvate
  1-deoxy-D-xylulose-5-phosphate synthase = any of LOC105777169, LOC105791073

2. 2-C-methyl-D-erythritol-4-phosphate+NADP+->1-deoxy-D-xylulose 5-phosphate+NADPH
Inputs: 1-deoxy-D-xylulose 5-phosphate + NADPH
Outputs: 2-C-methyl-D-erythritol-4-phosphate + NADP+
Compartment: plastid stroma
Catalysed by: Homologues of 1-deoxy-D-xylulose 5-phosphate reductoisomerase (LOC_OS01G01710.1), 1-deoxy-D-xylulose-5-phosphate reductoisomerase activity (EC 1.1.1.267)
Where:
  2-C-methyl-D-erythritol-4-phosphate = 2-C-methyl-D-erythritol 4-(dihydrogen phosphate)
  Homologues of 1-deoxy-D-xylulose 5-phosphate reductoisomerase (LOC_OS01G01710.1) = any of LOC105801685, LOC105800022
Follows, from another pathway: 1-deoxy-D-xylulose-5-phosphate synthase (in Pyridoxal 5'-phosphate biosynthesis)
Leads to: step 3

3. 2-C-methyl-D-erythritol 4-phosphate cytidylyltransferase
Inputs: 2-C-methyl-D-erythritol-4-phosphate + CTP
Outputs: 4-(cytidine 5'-diphospho)-2-C-methyl-D-erythritol + PPi
Compartment: plastid stroma
Catalysed by: LOC105773974, 2-C-methyl-D-erythritol 4-phosphate cytidylyltransferase activity (EC 2.7.7.60)
Where:
  4-(cytidine 5'-diphospho)-2-C-methyl-D-erythritol = 4-CDP-2-C-methyl-D-erythritol
Leads to: step 4

4. 4-(cytidine 5'-diphospho)-2-C-methyl-D-erythritol kinase
Inputs: 4-(cytidine 5'-diphospho)-2-C-methyl-D-erythritol + ATP
Outputs: 2-phospho-4-(cytidine 5'-diphospho)-2-C-methyl-D-erythritol + ADP
Compartment: plastid stroma
Catalysed by: LOC105793785, 4-(cytidine 5'-diphospho)-2-C-methyl-D-erythritol kinase activity (EC 2.7.1.148)
Where:
  2-phospho-4-(cytidine 5'-diphospho)-2-C-methyl-D-erythritol = 4-CDP-2-C-methyl-D-erythritol 2-phosphate
Leads to: step 5

5. 2-C-methyl-D-erythritol 2,4-cyclodiphosphate synthase
Inputs: 2-phospho-4-(cytidine 5'-diphospho)-2-C-methyl-D-erythritol
Outputs: 2-C-methyl-D-erythritol-2,4-cyclodiphosphate + cytidine 5'-monophosphate
Compartment: plastid stroma
Catalysed by: 2-C-methyl-D-erythritol 2,4-cyclodiphosphate synthase., 2-C-methyl-D-erythritol 2,4-cyclodiphosphate synthase activity (EC 4.6.1.12)
Where:
  2-C-methyl-D-erythritol-2,4-cyclodiphosphate = 2-C-methyl-D-erythritol 2,4-cyclic diphosphate
  2-C-methyl-D-erythritol 2,4-cyclodiphosphate synthase. = any of Homologues of 2-C-methyl-D-erythritol 2,4-cyclodiphosphate synthase (LOC_OS02G45660.1), Homologues of eukaryotic aspartyl protease domain containing protein (LOC_OS07G40260.1)
  Homologues of 2-C-methyl-D-erythritol 2,4-cyclodiphosphate synthase (LOC_OS02G45660.1) = any of LOC105788279, LOC105791388
  Homologues of eukaryotic aspartyl protease domain containing protein (LOC_OS07G40260.1) = any of LOC105769721, LOC105803983, B456_003G027900, B456_002G132900, LOC105802236
Leads to: step 6

6. 1-hydroxy-2-methyl-2-(E)-butenyl 4-diphosphate+H2O+a protein disulfide->2-C-methyl-D-erythritol-2,4-cyclodiphosphate+a protein dithiol
Inputs: 2-C-methyl-D-erythritol-2,4-cyclodiphosphate + a protein dithiol
Outputs: 1-hydroxy-2-methyl-2-(E)-butenyl 4-diphosphate + a protein disulfide + H2O
Compartment: plastid stroma
Catalysed by: LOC105792385, oxidoreductase activity, acting on CH or CH2 groups, disulfide as acceptor (EC 1.17.4)
Where:
  a protein dithiol = protein dithiol
  1-hydroxy-2-methyl-2-(E)-butenyl 4-diphosphate = (2E)-4-hydroxy-3-methylbut-2-en-1-yl diphosphate
  a protein disulfide = protein disulfide

7. 1-hydroxy-2-methyl-2-(E)-butenyl 4-diphosphate+NAD(P)H+H+->delta3-isopentenyl-PP+NAD(P)++H2O
Inputs: 1-hydroxy-2-methyl-2-(E)-butenyl 4-diphosphate + NAD(P)H + H+
Outputs: IPPP + H2O + NAD(P)+
Compartment: plastid stroma
Catalysed by: Homologues of 4-hydroxy-3-methylbut-2-enyl diphosphate reductase (LOC_OS03G52170.1), 4-hydroxy-3-methylbut-2-enyl diphosphate reductase activity (EC 1.17.7.4)
Where:
  NAD(P)H = any of NADH, NADPH
  IPPP = isopentenyl diphosphate(3-)
  NAD(P)+ = any of NAD+, NADP+
  Homologues of 4-hydroxy-3-methylbut-2-enyl diphosphate reductase (LOC_OS03G52170.1) = any of LOC105762755, LOC105783187, LOC105795153
Leads to: step 8
Leads on, in another pathway, to: isopentenyl-diphosphate delta-isomerase (in Mevalonate pathway)

8. Isopentenyl-diphosphate delta-isomerase
Inputs: IPPP
Outputs: DMAPP
Compartment: plastid stroma
Where:
  DMAPP = prenyl diphosphate
Follows, from another pathway: diphosphomevalonate decarboxylase (in Mevalonate pathway)

9. 1-hydroxy-2-methyl-2-(E)-butenyl 4-diphosphate+NAD(P)H+H+->dimethylallyl-PP+NAD(P)++H2O
Inputs: 1-hydroxy-2-methyl-2-(E)-butenyl 4-diphosphate + NAD(P)H + H+
Outputs: DMAPP + NAD(P)+ + H2O
Compartment: plastid stroma
Catalysed by: Homologues of 4-hydroxy-3-methylbut-2-enyl diphosphate reductase (LOC_OS03G52170.1), 4-hydroxy-3-methylbut-2-enyl diphosphate reductase activity (EC 1.17.7.4)

Members (17): B456_002G132900, B456_003G027900, LOC105762755, LOC105769721, LOC105773974, LOC105777169, LOC105783187, LOC105788279, LOC105791073, LOC105791388, LOC105792385, LOC105793785, LOC105795153, LOC105800022, LOC105801685, LOC105802236, LOC105803983